A KEGG organism pathway
Organism: Brachyistius frenatus (kelp perch) (Eukaryotes > Animals > Fishes > other Teleostei)
Genes are placed on KEGG's reference pathway by orthology. The organism may not use every step.

Reaction sequence 1
Step 1: Pyruvate + Thiamin diphosphate => 2-(alpha-Hydroxyethyl)thiamine diphosphate. Pyruvate + Thiamin diphosphate <=> 2-(alpha-Hydroxyethyl)thiamine diphosphate + CO2 (R00014, EC 1.2.4.1). Catalysed by pyruvate dehydrogenase E1 component subunit alpha: pdha1b (138625731), pdha1a (138629549); pyruvate dehydrogenase E1 component subunit beta: pdhb (138630775).
Step 2: 2-(alpha-Hydroxyethyl)thiamine diphosphate + Enzyme N6-(lipoyl)lysine <=> [Dihydrolipoyllysine-residue acetyltransferase] S-acetyldihydrolipoyllysine + Thiamin diphosphate (R03270, EC 1.2.4.1). Catalysed by pyruvate dehydrogenase E1 component subunit alpha: pdha1b, pdha1a; pyruvate dehydrogenase E1 component subunit beta: pdhb.
Step 3: [Dihydrolipoyllysine-residue acetyltransferase] S-acetyldihydrolipoyllysine => Acetyl-CoA + Enzyme N6-(dihydrolipoyl)lysine. Acetyl-CoA + Enzyme N6-(dihydrolipoyl)lysine <=> CoA + [Dihydrolipoyllysine-residue acetyltransferase] S-acetyldihydrolipoyllysine (R02569, EC 2.3.1.12). Catalysed by pyruvate dehydrogenase E2 component (dihydrolipoyllysine-residue acetyltransferase): dlat (138629564).
  Alternative to steps 1-3: Pyruvate => Acetyl-CoA. Pyruvate + CoA + NAD+ <=> Acetyl-CoA + CO2 + NADH + H+ (R00209, EC 1.2.1.104). Catalysed by pyruvate dehydrogenase E1 component subunit alpha: pdha1b, pdha1a; pyruvate dehydrogenase E1 component subunit beta: pdhb; dihydrolipoyl dehydrogenase: dldh (138630283); pyruvate dehydrogenase E2 component (dihydrolipoyllysine-residue acetyltransferase): dlat.
Step 4: Enzyme N6-(dihydrolipoyl)lysine <=> Enzyme N6-(lipoyl)lysine. Enzyme N6-(dihydrolipoyl)lysine + NAD+ <=> Enzyme N6-(lipoyl)lysine + NADH + H+ (R07618, EC 1.8.1.4). Catalysed by dihydrolipoyl dehydrogenase: dldh.

Reaction sequence 2
Step 1: Glycine + Lipoylprotein <=> [Protein]-S8-aminomethyldihydrolipoyllysine + CO2 (R03425, EC 1.4.4.2). Catalysed by glycine cleavage system P protein (glycine dehydrogenase): gldc (138625531).
Step 2: [Protein]-S8-aminomethyldihydrolipoyllysine + Tetrahydrofolate <=> Dihydrolipoylprotein + 5,10-Methylenetetrahydrofolate + Ammonia (R04125, EC 2.1.2.10). Catalysed by glycine cleavage system T protein (aminomethyltransferase): amt (138618257).
Step 3: Dihydrolipoylprotein <=> Lipoylprotein. Dihydrolipoylprotein + NAD+ <=> Lipoylprotein + NADH + H+ (R03815, EC 1.8.1.4). Catalysed by dihydrolipoyl dehydrogenase: dldh.
Step 4: From the substrate of step 2: Glycine + Tetrahydrofolate => Ammonia + 5,10-Methylenetetrahydrofolate. Glycine + Tetrahydrofolate + NAD+ <=> 5,10-Methylenetetrahydrofolate + Ammonia + CO2 + NADH + H+ (R01221, EC 1.4.1.27). Catalysed by glycine cleavage system P protein (glycine dehydrogenase): gldc; dihydrolipoyl dehydrogenase: dldh; glycine cleavage system T protein (aminomethyltransferase): amt; glycine cleavage system H protein: gcshb (138617972), 138628265.

Reaction sequence 3
Step 1: Octanoyl-[acp] => [Glycine cleavage system H]-N6-octanoyl-L-lysine. Octanoyl-[acp] + Glycine cleavage system H <=> [Glycine cleavage system H]-N6-octanoyl-L-lysine + Acyl-carrier protein (R12428, EC 2.3.1.181). Catalysed by lipoyl(octanoyl) transferase 2: lipt2 (138627830).
Step 2: [Glycine cleavage system H]-N6-octanoyl-L-lysine => Dihydrolipoylprotein. [Glycine cleavage system H]-N6-octanoyl-L-lysine + [Fe-S] cluster scaffold protein carrying a [4Fe-4S]2+ cluster + 2 S-Adenosyl-L-methionine + 2 Reduced [2Fe-2S] ferredoxin + 8 H+ <=> Dihydrolipoylprotein + [Fe-S] cluster scaffold protein + 2 Hydrogen sulfide + 4 Fe2+ + 2 L-Methionine + 2 5'-Deoxyadenosine + 2 Oxidized [2Fe-2S] ferredoxin (R12424, EC 2.8.1.8). Catalysed by lipoyl synthase: lias (138620382).
Step 3: Dihydrolipoylprotein => Enzyme N6-(dihydrolipoyl)lysine. Dihydrolipoylprotein + Lipoyl-carrier protein E2 <=> Glycine cleavage system H + Enzyme N6-(dihydrolipoyl)lysine (R12432, EC 2.3.1.204). Catalysed by lipoyltransferase 1: lipt1 (138634326).

Reaction sequence 4
Step 1: Octanoyl-[acp] => [Lipoyl-carrier protein E2]-N6-octanoyl-L-lysine. Octanoyl-[acp] + Lipoyl-carrier protein E2 <=> [Lipoyl-carrier protein E2]-N6-octanoyl-L-lysine + Acyl-carrier protein (R12427, EC 2.3.1.181). Catalysed by lipoyltransferase 1: lipt1.
Step 2: [Lipoyl-carrier protein E2]-N6-octanoyl-L-lysine => Enzyme N6-(dihydrolipoyl)lysine. [Lipoyl-carrier protein E2]-N6-octanoyl-L-lysine + [Fe-S] cluster scaffold protein carrying a [4Fe-4S]2+ cluster + 2 S-Adenosyl-L-methionine + 2 Reduced [2Fe-2S] ferredoxin + 8 H+ <=> Enzyme N6-(dihydrolipoyl)lysine + [Fe-S] cluster scaffold protein + 2 Hydrogen sulfide + 4 Fe2+ + 2 L-Methionine + 2 5'-Deoxyadenosine + 2 Oxidized [2Fe-2S] ferredoxin (R12423, EC 2.8.1.8). Catalysed by lipoyl synthase: lias.
Step 3: From the substrate of step 1: Octanoyl-[acp] => [Glycine cleavage system H]-N6-octanoyl-L-lysine. Reaction R12428 (lipt2), as in step 1 of reaction sequence 3.
Step 4: [Glycine cleavage system H]-N6-octanoyl-L-lysine => Dihydrolipoylprotein. Reaction R12424 (lias), as in step 2 of reaction sequence 3.

Further reactions
  Links Enzyme N6-(dihydrolipoyl)lysine + 2-Methylpropanoyl-CoA and [Dihydrolipoyllysine-residue (2-methylpropanoyl)transferase] S-(2-methylpropanoyl)dihydrolipoyllysine. 2-Methylpropanoyl-CoA + Enzyme N6-(dihydrolipoyl)lysine <=> CoA + [Dihydrolipoyllysine-residue (2-methylpropanoyl)transferase] S-(2-methylpropanoyl)dihydrolipoyllysine (R02662, EC 2.3.1.168). Catalysed by 2-oxoisovalerate dehydrogenase E2 component (dihydrolipoyl transacylase): 138614971.
  Links Enzyme N6-(dihydrolipoyl)lysine + (S)-2-Methylbutanoyl-CoA and [Dihydrolipoyllysine-residue (2-methylpropanoyl)transferase] S-(2-methylbutanoyl)dihydrolipoyllysine. (S)-2-Methylbutanoyl-CoA + Enzyme N6-(dihydrolipoyl)lysine <=> CoA + [Dihydrolipoyllysine-residue (2-methylpropanoyl)transferase] S-(2-methylbutanoyl)dihydrolipoyllysine (R03174, EC 2.3.1.168). Catalysed by 2-oxoisovalerate dehydrogenase E2 component (dihydrolipoyl transacylase): 138614971.
  Links Enzyme N6-(dihydrolipoyl)lysine + 3-Methylbutanoyl-CoA and [Dihydrolipoyllysine-residue (2-methylpropanoyl)transferase] S-(3-methylbutanoyl)dihydrolipoyllysine. 3-Methylbutanoyl-CoA + Enzyme N6-(dihydrolipoyl)lysine <=> CoA + [Dihydrolipoyllysine-residue (2-methylpropanoyl)transferase] S-(3-methylbutanoyl)dihydrolipoyllysine (R04097, EC 2.3.1.168). Catalysed by 2-oxoisovalerate dehydrogenase E2 component (dihydrolipoyl transacylase): 138614971.
  2-Oxoglutarate + Thiamin diphosphate => 3-Carboxy-1-hydroxypropyl-ThPP. 2-Oxoglutarate + Thiamin diphosphate <=> 3-Carboxy-1-hydroxypropyl-ThPP + CO2 (R00621, EC 1.2.4.2). Catalysed by 2-oxoglutarate dehydrogenase E1 component: ogdhl (138617589), ogdhb (138622362), ogdha (138636058).
  3-Carboxy-1-hydroxypropyl-ThPP + Enzyme N6-(lipoyl)lysine <=> [Dihydrolipoyllysine-residue succinyltransferase] S-succinyldihydrolipoyllysine + Thiamin diphosphate (R03316, EC 1.2.4.2). Catalysed by 2-oxoglutarate dehydrogenase E1 component: ogdhl, ogdhb, ogdha.
  Links Thiamin diphosphate + 3-Methyl-2-oxobutanoic acid and 2-Methyl-1-hydroxypropyl-ThPP. 3-Methyl-2-oxobutanoic acid + Thiamin diphosphate <=> 2-Methyl-1-hydroxypropyl-ThPP + CO2 (R07599, EC 1.2.4.4). Catalysed by 2-oxoisovalerate dehydrogenase E1 component subunit alpha: bckdha (138634232); 2-oxoisovalerate dehydrogenase E1 component subunit beta: bckdhb (138622973).
  Links 2-Methyl-1-hydroxypropyl-ThPP + Enzyme N6-(lipoyl)lysine and Thiamin diphosphate + [Dihydrolipoyllysine-residue (2-methylpropanoyl)transferase] S-(2-methylpropanoyl)dihydrolipoyllysine. 2-Methyl-1-hydroxypropyl-ThPP + Enzyme N6-(lipoyl)lysine <=> [Dihydrolipoyllysine-residue (2-methylpropanoyl)transferase] S-(2-methylpropanoyl)dihydrolipoyllysine + Thiamin diphosphate (R07600, EC 1.2.4.4). Catalysed by 2-oxoisovalerate dehydrogenase E1 component subunit alpha: bckdha; 2-oxoisovalerate dehydrogenase E1 component subunit beta: bckdhb.
  Links Thiamin diphosphate + 4-Methyl-2-oxopentanoate and 3-Methyl-1-hydroxybutyl-ThPP. 4-Methyl-2-oxopentanoate + Thiamin diphosphate <=> 3-Methyl-1-hydroxybutyl-ThPP + CO2 (R07601, EC 1.2.4.4). Catalysed by 2-oxoisovalerate dehydrogenase E1 component subunit alpha: bckdha; 2-oxoisovalerate dehydrogenase E1 component subunit beta: bckdhb.
  Links 3-Methyl-1-hydroxybutyl-ThPP + Enzyme N6-(lipoyl)lysine and Thiamin diphosphate + [Dihydrolipoyllysine-residue (2-methylpropanoyl)transferase] S-(3-methylbutanoyl)dihydrolipoyllysine. 3-Methyl-1-hydroxybutyl-ThPP + Enzyme N6-(lipoyl)lysine <=> [Dihydrolipoyllysine-residue (2-methylpropanoyl)transferase] S-(3-methylbutanoyl)dihydrolipoyllysine + Thiamin diphosphate (R07602, EC 1.2.4.4). Catalysed by 2-oxoisovalerate dehydrogenase E1 component subunit alpha: bckdha; 2-oxoisovalerate dehydrogenase E1 component subunit beta: bckdhb.
  Links Thiamin diphosphate + (S)-3-Methyl-2-oxopentanoic acid and 2-Methyl-1-hydroxybutyl-ThPP. (S)-3-Methyl-2-oxopentanoic acid + Thiamin diphosphate <=> 2-Methyl-1-hydroxybutyl-ThPP + CO2 (R07603, EC 1.2.4.4). Catalysed by 2-oxoisovalerate dehydrogenase E1 component subunit alpha: bckdha; 2-oxoisovalerate dehydrogenase E1 component subunit beta: bckdhb.
  Links 2-Methyl-1-hydroxybutyl-ThPP + Enzyme N6-(lipoyl)lysine and Thiamin diphosphate + [Dihydrolipoyllysine-residue (2-methylpropanoyl)transferase] S-(2-methylbutanoyl)dihydrolipoyllysine. 2-Methyl-1-hydroxybutyl-ThPP + Enzyme N6-(lipoyl)lysine <=> [Dihydrolipoyllysine-residue (2-methylpropanoyl)transferase] S-(2-methylbutanoyl)dihydrolipoyllysine + Thiamin diphosphate (R07604, EC 1.2.4.4). Catalysed by 2-oxoisovalerate dehydrogenase E1 component subunit alpha: bckdha; 2-oxoisovalerate dehydrogenase E1 component subunit beta: bckdhb.
  Thiamin diphosphate + 2-Oxoadipate => 4-Carboxy-1-hydroxybutyryl-ThPP. 2-Oxoadipate + Thiamin diphosphate <=> 4-Carboxy-1-hydroxybutyryl-ThPP + CO2 (R13166, EC 1.2.4.-). Catalysed by 2-oxoadipate dehydrogenase E1 component: dhtkd1 (138619033).
  4-Carboxy-1-hydroxybutyryl-ThPP + Enzyme N6-(lipoyl)lysine <=> [Dihydrolipoyllysine-residue succinyltransferase] S-glutaryldihydrolipoyllysine + Thiamin diphosphate (R13167, EC 1.2.4.-). Catalysed by 2-oxoadipate dehydrogenase E1 component: dhtkd1.
  [Dihydrolipoyllysine-residue succinyltransferase] S-glutaryldihydrolipoyllysine => Enzyme N6-(dihydrolipoyl)lysine + Glutaryl-CoA. Glutaryl-CoA + Enzyme N6-(dihydrolipoyl)lysine <=> CoA + [Dihydrolipoyllysine-residue succinyltransferase] S-glutaryldihydrolipoyllysine (R02571, EC 2.3.1.61). Catalysed by 2-oxoglutarate dehydrogenase E2 component (dihydrolipoamide succinyltransferase): 138619840, dlst (138632728).
  [Dihydrolipoyllysine-residue succinyltransferase] S-succinyldihydrolipoyllysine => Succinyl-CoA + Enzyme N6-(dihydrolipoyl)lysine. Succinyl-CoA + Enzyme N6-(dihydrolipoyl)lysine <=> CoA + [Dihydrolipoyllysine-residue succinyltransferase] S-succinyldihydrolipoyllysine (R02570, EC 2.3.1.61). Catalysed by 2-oxoglutarate dehydrogenase E2 component (dihydrolipoamide succinyltransferase): 138619840, dlst.
  Lipoyl-AMP => Enzyme N6-(lipoyl)lysine. Lipoyl-AMP + Lipoyl-carrier protein E2 <=> Enzyme N6-(lipoyl)lysine + AMP (R12450). Catalysed by lipoyltransferase 1: lipt1.

This pathway is Lipoic acid metabolism - Brachyistius frenatus (kelp perch).
KEGG pathway bfre00785
Class: Metabolism > Metabolism of cofactors and vitamins

Modules complete in this genome
  Glycine cleavage system (M00621)
  Pyruvate oxidation, pyruvate => acetyl-CoA (M00307)
  Lipoic acid biosynthesis, eukaryotes, octanoyl-ACP => dihydrolipoyl-H (M00882)
  Lipoic acid biosynthesis, animals and bacteria, octanoyl-ACP => dihydrolipoyl-H => dihydrolipoyl-E2 (M00883)
